Organism: Vanilla planifolia
Source: MapMan bin assignment (PLAZA 5.0)

Genes assigned to this bin (2):
- HPP92_011481
- HPP92_011544

MapMan bin: Photosynthesis > photorespiration > glycerate kinase
Identifier: 1.3.7
Parent bin: Photosynthesis > photorespiration
